FMN biosynthesis in Cupriavidus alkaliphilus

Class: Cofactor biosynthesis. Proteins placed by automatic annotation (unreviewed entries).

Sub-pathway: FMN from riboflavin (ATP route)
Step 1 of 1: riboflavin kinase (EC 2.7.1.26); FAD synthase (EC 2.7.7.2). Genes: FHX61_000245 (A0A7W4V619)
  riboflavin + ATP = FMN + ADP + H(+) [RHEA:14357]
  FMN + ATP + H(+) = FAD + diphosphate [RHEA:17237]
